IMP biosynthesis via salvage pathway in Mycetocola lacteus

Class: Purine metabolism. Proteins placed by automatic annotation (unreviewed entries).

Sub-pathway: IMP from hypoxanthine
Step 1 of 1: hypoxanthine phosphoribosyltransferase (EC 2.4.2.8). Genes: hpt (D9V34_03790, A0A3L7AU20)
  GMP + diphosphate = guanine + 5-phospho-alpha-D-ribose 1-diphosphate [RHEA:25424]
  IMP + diphosphate = hypoxanthine + 5-phospho-alpha-D-ribose 1-diphosphate [RHEA:17973]
